One subsystem of Gut microbiome atlas model msp_0911, a genome-scale metabolic model of unclassified Clostridiales 4 (metagenomic species pangenome msp_0911): 10 reactions.
The model file names no subsystems; reactions are grouped by the subsystem or pathway that their identifiers have in BiGG, VMH, KEGG or MetaCyc, so a group may be only a fragment of its pathway.

- NADP + 5-10-Methylenetetrahydrofolate ⇌ NADPH + 5-10-Methenyltetrahydrofolate in the cytosol. 5,10-methylenetetrahydrofolate:NADP+ oxidoreductase (EC 1.5.1.5), no gene assigned.
- H2O + 5-10-Methenyltetrahydrofolate ⇌ H+ + 10-Formyltetrahydrofolate in the cytosol. 5,10-Methenyltetrahydrofolate 5-hydrolase(decyclizing) (EC 3.5.4.9, 6.3.4.3), no gene assigned.
- 10-Formyltetrahydrofolate + L-Methionyl-tRNA → H+ + Tetrahydrofolate + N-Formylmethionyl-tRNA in the cytosol. 10-Formyltetrahydrofolate:L-methionyl-tRNA N-formyltransferase (EC 2.1.2.9), no gene assigned.
- ATP + Formate + Tetrahydrofolate → ADP + Phosphate + 10-Formyltetrahydrofolate in the cytosol. Formate:tetrahydrofolate ligase (ADP-forming) (EC 3.5.4.9, 6.3.4.3), no gene assigned.
- 2 NAD + Tetrahydrofolate ⇌ 2 NADH + 2 H+ + Folate in the cytosol. 5,6,7,8-Tetrahydrofolate:NAD+ oxidoreductase (EC 1.5.1.3), no gene assigned.
- H2O + 5-10-Methenyltetrahydrofolate + GAR → 2 H+ + Tetrahydrofolate + N-Formyl-GAR in the cytosol. rxn03005 (EC 2.1.2.2), no gene assigned.
- ATP + 5-Formyltetrahydrofolate → ADP + Phosphate + 5-10-Methenyltetrahydrofolate in the cytosol. 5-Formyltetrahydrofolate cyclo-ligase (ADP-forming) (EC 6.3.3.2), no gene assigned.
- 2 H+ + 5-Formiminotetrahydrofolate → NH3 + 5-10-Methenyltetrahydrofolate in the cytosol. 5-Formiminotetrahydrofolate ammonia-lyase (cyclizing) (EC 4.3.1.4), no gene assigned.
- L-Glutamate + 5-Formyltetrahydrofolate → H+ + Tetrahydrofolate + N-Formyl-L-glutamate in the cytosol. 5-Formyltetrahydrofolate:L-glutamate N-formiminotransferase (EC 2.1.2.5), no gene assigned.
- NADH + H+ + 5-10-Methylenetetrahydrofolate → NAD + 5-Methyltetrahydrofolate in the cytosol. 5-methyltetrahydrofolate:NAD+ oxidoreductase (EC 1.5.1.20), no gene assigned.

Subsystem: One carbon pool by folate